# Protein biosynthesis > organelle machinery > plastidial ribosome > large ribosomal subunit proteome > component psRPL23

Organism: Salvia bowleyana
Source: MapMan bin assignment (PLAZA 5.0)

Genes assigned to this bin (2):
- SalBow1G3106
- SalBow1G0808

Identifier: 17.7.2.1.21
Parent bin: Protein biosynthesis > organelle machinery > plastidial ribosome > large ribosomal subunit proteome
